Pathway: Base excision repair - Sphingomonas panacis
KEGG pathway span03410
Organism: Sphingomonas panacis (Prokaryotes > Bacteria > Alphaproteobacteria > Sphingomonas)
Derived from the reference map by orthology, which does not show that the pathway is active here.
Class: Genetic Information Processing > Replication and repair

Base excision repair (BER) is the predominant DNA damage repair pathway for the processing of small base lesions, derived from oxidation and alkylation damages. BER is normally defined as DNA repair initiated by lesion-specific DNA glycosylases and completed by either of the two sub-pathways: short-patch BER where only one nucleotide is replaced and long-patch BER where 2-13 nucleotides are replaced. Each sub-pathway of BER relies on the formation of protein complexes that assemble at the site of the DNA lesion and facilitate repair in a coordinated fashion. This process of complex formation appears to provide an increase in specificity and efficiency to the BER pathway, thereby facilitating the maintenance of genome integrity by preventing the accumulation of highly toxic repair intermediates.

Genes
AWL63_04485: exodeoxyribonuclease III [K01142; EC 3.1.11.2]
AWL63_06375: exodeoxyribonuclease III [K01142; EC 3.1.11.2]
AWL63_11960: exodeoxyribonuclease III [K01142; EC 3.1.11.2]
AWL63_09490: DNA-3-methyladenine glycosylase [K01246; EC 3.2.2.20]
AWL63_12605: DNA glycosylase [K01247; EC 3.2.2.21]
AWL63_06920: DNA ligase (NAD(+)) LigA [K01972; EC 6.5.1.2]
AWL63_05800: DNA polymerase I [K02335; EC 2.7.7.7]
AWL63_00865: A/G-specific adenine glycosylase [K03575; EC 3.2.2.31]
AWL63_09400: uracil-DNA glycosylase [K03648; EC 3.2.2.27]
AWL63_11480: formamidopyrimidine-DNA glycosylase [K10563; EC 3.2.2.23, 4.2.99.18]
AWL63_10005: endonuclease III [K10773; EC 3.2.2.-, 4.2.99.18]
AWL63_06360: uracil-DNA glycosylase [K21929; EC 3.2.2.27]
AWL63_16620: uracil-DNA glycosylase [K21929; EC 3.2.2.27]
AWL63_17680: DNA polymerase [K21929; EC 3.2.2.27]
